Organism: Salvia bowleyana
Source: MapMan bin assignment (PLAZA 5.0)

Genes assigned to this bin (1):
- SalBow6G0699

MapMan bin: External stimuli response > symbiont > symbiosis signalling pathway > NSP1-NSP2 nodulation initiation complex > component NSP1
Identifier: 26.10.1.6.1
Parent bin: External stimuli response > symbiont > symbiosis signalling pathway > NSP1-NSP2 nodulation initiation complex
